Lipoprotein biosynthesis (signal peptide cleavage) in Thioalkalivibrio denitrificans

Class: Protein modification. Proteins placed by automatic annotation (unreviewed entries).

Other members. Genes: lspA (B1C78_07555, A0A1V3NIL6)
